Organism: Plesiomonas shigelloides 302-73. Proteins placed by automatic annotation (unreviewed entries).

Sub-pathway: formate from pyruvate
Step 1 of 1: formate C-acetyltransferase (EC 2.3.1.54). Genes: PLESHI_12290 (R8AP23)
  formate + acetyl-CoA = pyruvate + CoA [RHEA:11844]

Pathway: pyruvate fermentation (fermentation) in Plesiomonas shigelloides 302-73.
